Tricarboxylic acid cycle in Thermoflavifilum thermophilum

Class: Carbohydrate metabolism. Proteins placed by automatic annotation (unreviewed entries).

Sub-pathway: (S)-malate from fumarate
Step 1 of 1: fumarate hydratase (EC 4.2.1.2). Genes: fumC (SAMN05660895_1498, A0A1I7NE49)
  (S)-malate = fumarate + H2O [RHEA:12460]

Sub-pathway: isocitrate from oxaloacetate
Step 1 of 2: citrate synthase (unknown stereospecificity) (EC 2.3.3.16); citrate (Si)-synthase (EC 2.3.3.1); 2-methylcitrate synthase (EC 2.3.3.5). Genes: SAMN05660895_0378 (A0A1I7N1W8)
  oxaloacetate + acetyl-CoA + H2O = citrate + CoA + H(+) [RHEA:16845]
  propanoyl-CoA + oxaloacetate + H2O = (2S,3S)-2-methylcitrate + CoA + H(+) [RHEA:23780]
Step 2 of 2: aconitate hydratase (EC 4.2.1.3). Genes: SAMN05660895_2107 (A0A1I7NJP5)
  citrate = D-threo-isocitrate [RHEA:10336]

Sub-pathway: succinate from succinyl-CoA (ligase route)
Step 1 of 1: succinate--CoA ligase (ADP-forming) (EC 6.2.1.5); succinate--CoA ligase (GDP-forming) (EC 6.2.1.4). Genes: sucC (SAMN05660895_0308, A0A1I7N0Y5), sucD (SAMN05660895_0849, A0A1I7N7J3)
  succinate + ATP + CoA = succinyl-CoA + ADP + phosphate [RHEA:17661]
  GTP + succinate + CoA = succinyl-CoA + GDP + phosphate [RHEA:22120]

Not placed at a step:
Other members. Genes: SAMN05660895_1560 (A0A1I7NEM4)
